Phagosome - Cyanistes caeruleus (blue tit)
KEGG pathway ccae04145
Organism: Cyanistes caeruleus (blue tit) (Eukaryotes > Animals > Birds > Passeriformes)
Projected from a reference pathway through KEGG orthologs, so not all of it need apply to this organism.
Class: Cellular Processes > Transport and catabolism

[Interactions and regulation (reference wiring, genes placed by orthology)]
  The complex of EEA1 + RAB5A/RAB5C binds PIK3C3.
  The complex of DYNC1H1 group (DYNC1H1, DYNC2H1, DYNC1I2, DYNC1I1, DYNC1LI2, DYNC1LI1) + RAB7A/RAB7B + RILP binds the complex of TUBA4A group (TUBA4A, TUBAL3, TUBA8, 111946108 [TUBA], 111933232 [TUBA], 111940573 [TUBA]) + TUBB4B group (TUBB4B, TUBB6, TUBB1, 111943131 [TUBB], 111923940 [TUBB]).
  TUBA4A group binds TUBB4B group.

[Genes]
  VAMP3 (111938591): vesicle-associated membrane protein 3 isoform X1 [K13505]
  STX12 (111939031): syntaxin-12 [K13813]
  STX7 (111927688): syntaxin-7 [K08488]
  ACTG1 (111946142): actin, cytoplasmic 2-like [K05692]
  ACTB (111936114): actin, cytoplasmic 1 [K05692]
  STX18 (111928194): syntaxin-18 [K08492]
  SEC22B (111932506): vesicle-trafficking protein SEC22b [K08517]
  111945197: class I histocompatibility antigen, F10 alpha chain-like [K06751]
  111922477: class I histocompatibility antigen, F10 alpha chain-like [K06751]
  111922139: class I histocompatibility antigen, F10 alpha chain-like [K06751]
  111944825: class I histocompatibility antigen, F10 alpha chain-like [K06751]
  111942470: class I histocompatibility antigen, F10 alpha chain-like [K06751]
  111945032: class I histocompatibility antigen, F10 alpha chain-like isoform X1 [K06751]
  111945158: uncharacterized protein LOC111945158 [K06752]
  111942160: class II histocompatibility antigen, B-L beta chain-like [K06752]
  111922454: class II histocompatibility antigen, B-L beta chain-like [K06752]
  RAB5A (111923465): ras-related protein Rab-5A [K07887]
  RAB5C (111939965): ras-related protein Rab-5C [K07889]
  EEA1 (111933595): early endosome antigen 1 isoform X1 [K12478]
  PIK3C3 (111940974): phosphatidylinositol 3-kinase catalytic subunit type 3 [K00914; EC 2.7.1.137]
  TFRC (111922490): transferrin receptor protein 1 [K06503]
  HGS (111937489): hepatocyte growth factor-regulated tyrosine kinase substrate [K12182]
  ATP6V1A (111938686): V-type proton ATPase catalytic subunit A [K02145; EC 7.1.2.2]
  ATP6V1B1 (111929165): uncharacterized protein LOC111929165 [K02147]
  ATP6V1B2 (111938832): V-type proton ATPase subunit B, brain isoform [K02147]
  ATP6V1C1 (111924484): V-type proton ATPase subunit C 1 [K02148]
  ATP6V1C2 (111925957): V-type proton ATPase subunit C 2 isoform X1 [K02148]
  ATP6V1D (111930302): V-type proton ATPase subunit D [K02149]
  ATP6V1E1 (111928065): V-type proton ATPase subunit E 1 [K02150]
  ATP6V1G3 (111932706): V-type proton ATPase subunit G 3 [K02152]
  ATP6V1G1 (111936844): V-type proton ATPase subunit G 1 [K02152]
  ATP6V0E1 (111935433): V-type proton ATPase subunit e 1 [K02153]
  ATP6V0E2 (111944752): V-type proton ATPase subunit e 2-like [K02153]
  ATP6V0A2 (111936354): V-type proton ATPase 116 kDa subunit a [K02154]
  ATP6V0A4 (111936383): V-type proton ATPase 116 kDa subunit a isoform X1 [K02154]
  TCIRG1 (111930506): V-type proton ATPase 116 kDa subunit a [K02154]
  ATP6V0A1 (111939947): V-type proton ATPase 116 kDa subunit a isoform X1 [K02154]
  ATP6V0D2 (111924581): V-type proton ATPase subunit d 2 [K02146]
  ATP6V0D1 (111934510): V-type proton ATPase subunit d 1 isoform X1 [K02146]
  ATP6V1H (111924730): V-type proton ATPase subunit H isoform X1 [K02144]
  ATP6V0C (111935839): V-type proton ATPase 16 kDa proteolipid subunit isoform X1 [K02155]
  ATP6V0B (111933141): V-type proton ATPase 21 kDa proteolipid subunit [K03661]
  ATP6AP1 (111923079): V-type proton ATPase subunit S1 [K03662]
  RAB7A (111935090): ras-related protein Rab-7a [K07897; EC 3.6.5.2]
  RAB7B (111939683): ras-related protein Rab-7b isoform X1 [K07898]
  RILP (111945136): rab-interacting lysosomal protein-like [K13883]
  DYNC1H1 (111929539): cytoplasmic dynein 1 heavy chain 1 [K10413]
  DYNC2H1 (111923469): cytoplasmic dynein 2 heavy chain 1 [K10414]
  DYNC1I2 (111932088): cytoplasmic dynein 1 intermediate chain 2 isoform X1 [K10415]
  DYNC1I1 (111924398): cytoplasmic dynein 1 intermediate chain 1 [K10415]
  DYNC1LI2 (111934821): cytoplasmic dynein 1 light intermediate chain 2 [K10416]
  DYNC1LI1 (111923512): cytoplasmic dynein 1 light intermediate chain 1 [K10416]
  111946108: tubulin alpha-8 chain [K07374]
  TUBA4A (111932170): tubulin alpha-4A chain isoform X1 [K07374]
  TUBAL3 (111923169): tubulin alpha chain-like 3 isoform X1 [K07374]
  111933232: tubulin alpha-3 chain [K07374]
  TUBA8 (111928101): tubulin alpha-8 chain [K07374]
  111940573: LOW QUALITY PROTEIN: tubulin alpha-1B chain-like [K07374]
  TUBB4B (111936920): tubulin beta-4B chain [K07375]
  TUBB6 (111924992): tubulin beta-6 chain [K07375]
  TUBB1 (111938034): tubulin beta-1 chain isoform X1 [K07375]
  111943131: tubulin beta-7 chain [K07375]
  111923940: tubulin beta chain-like [K07375]
  LAMP1 (111944745): lysosome-associated membrane glycoprotein 1 [K06528]
  LAMP2 (111928663): lysosome-associated membrane glycoprotein 2 isoform X1 [K06528]
  PIKFYVE (111932425): 1-phosphatidylinositol 3-phosphate 5-kinase isoform X1 [K00921; EC 2.7.1.150]
  M6PR (111925721): cation-dependent mannose-6-phosphate receptor [K10089]
  NOS1 (111936662): nitric oxide synthase, brain [K13240; EC 1.14.13.39]
  CTSL (111941824): cathepsin L1 [K01365; EC 3.4.22.15]
  CTSS (111939529): cathepsin S-like [K01368; EC 3.4.22.27]
  SEC61A2 (111923120): protein transport protein Sec61 subunit alpha [K10956]
  SEC61A1 (111935079): protein transport protein Sec61 subunit alpha [K10956]
  SEC61B (111925310): protein transport protein Sec61 subunit beta [K09481]
  SEC61G (111923653): protein transport protein Sec61 subunit gamma isoform X1 [K07342]
  111936803: antigen peptide transporter 2-like [K05654; EC 7.4.2.14]
  CANX (111935557): calnexin isoform X1 [K08054]
  111945990: Ig heavy chain Mem5-like [K06856]
  111943573: LOW QUALITY PROTEIN: uncharacterized protein LOC111943573 [K06856]
  C1R (111938131): complement C1r subcomponent isoform X1 [K01330; EC 3.4.21.41]
  ITGB2 (111931900): integrin beta-2 [K06464]
  COLEC11 (111925929): collectin-11 isoform X1 [K10066]
  COLEC12 (111924845): collectin-12 [K10062]
  111931016: pulmonary surfactant-associated protein A-like [K10067]
  111931014: pulmonary surfactant-associated protein A-like [K10067]
  ITGAV (111931704): integrin alpha-V [K06487]
  ITGA2 (111941464): integrin alpha-2 isoform X1 [K06481]
  ITGB1 (111924368): integrin beta-1 [K05719]
  ITGB3 (111940101): integrin beta-3 isoform X1 [K06493]
  ITGB5 (111932261): integrin beta-5 [K06588]
  THBS1 (111930312): thrombospondin-1 [K16857]
  THBS4 (111941434): thrombospondin-4 [K04659]
  THBS3 (111939534): thrombospondin-3 [K04659]
  COMP (111940269): cartilage oligomeric matrix protein [K04659]
  THBS2 (111926911): LOW QUALITY PROTEIN: thrombospondin-2 [K04659]
  111927833: toll-like receptor 2 type-1 [K10159]
  TLR2 (111927834): toll-like receptor 2 type-2 [K10159]
  111928102: toll-like receptor 6 [K10169]
  TLR4 (111936941): toll-like receptor 4 [K10160]
  PLA2R1 (111932161): secretory phospholipase A2 receptor [K06560]
  MRC2 (111940094): C-type mannose receptor 2 [K06560]
  111924161: macrophage mannose receptor 1-like isoform X1 [K06560]
  111924162: macrophage mannose receptor 1-like [K06560]
  111924163: macrophage mannose receptor 1-like [K06560]
  111924165: macrophage mannose receptor 1-like [K06560]
  111924164: macrophage mannose receptor 1-like [K06560]
  MARCO (111932287): macrophage receptor MARCO isoform X1 [K13884]
  SCARB1 (111922239): scavenger receptor class B member 1 [K13885]
  CD36 (111923281): platelet glycoprotein 4 [K06259]
  CYBA (111934735): cytochrome b-245 light chain [K08009]
  CYBB (111926769): cytochrome b-245 heavy chain [K21421; EC 1.-.-.-]
  RAC1 (111936023): ras-related C3 botulinum toxin substrate 1 [K04392]
  NCF1 (111937646): neutrophil cytosol factor 1 isoform X1 [K08011]
  NCF2 (111932549): neutrophil cytosol factor 2 isoform X1 [K08010]
  NCF4 (111935475): neutrophil cytosol factor 4 isoform X1 [K08012]
